Organism: Anthoceros agrestis
Source: MapMan bin assignment (PLAZA 5.0)

Component GET3 (2):
AagrBONN_evm.TU.Sc2ySwM_344.949, AagrBONN_evm.TU.Sc2ySwM_362.1092

Component GET1 (1):
AagrBONN_evm.TU.Sc2ySwM_362.230

GET4-GET5 scaffold subcomplex (2):
AagrBONN_evm.TU.Sc2ySwM_344.2076, AagrBONN_evm.TU.Sc2ySwM_344.3470

MapMan bin: Protein translocation > endoplasmic reticulum > GET post-translational insertion system
Identifier: 23.3.2
Parent bin: Protein translocation > endoplasmic reticulum
Child terms with annotated genes: Protein translocation > endoplasmic reticulum > GET post-translational insertion system > component GET3 (2); Protein translocation > endoplasmic reticulum > GET post-translational insertion system > component GET1 (1); Protein translocation > endoplasmic reticulum > GET post-translational insertion system > GET4-GET5 scaffold subcomplex (2)
